Organism: Arabidopsis halleri
Source: PlantRegMap
Method: promoter scan with the factor's binding motif, no further support

Genes with the motif in their promoter (309):
Araha.0643s0001, Araha.29531s0002, Araha.0138s0030, Araha.7691s0001, Araha.2490s0004, Araha.46337s0001, Araha.10232s0001, Araha.1084s0006, Araha.19815s0001, Araha.17006s0002, Araha.6174s0031, Araha.47469s0001, Araha.9375s0005, Araha.14227s0010, Araha.0363s0005, Araha.2258s0002, Araha.9216s0002, Araha.3950s0001, Araha.67312s0001, Araha.0018s0017, Araha.48127s0001, Araha.9462s0006, Araha.5348s0011, Araha.5826s0009, Araha.14813s0015,
Araha.2997s0001, Araha.13924s0004, Araha.3205s0012, Araha.2190s0007, Araha.25567s0004, Araha.16804s0004, Araha.58716s0001, Araha.31279s0004, Araha.0253s0003, Araha.4890s0005, Araha.1140s0003, Araha.0525s0009, Araha.9581s0005, Araha.8614s0009, Araha.3727s0001, Araha.61722s0001, Araha.3012s0002, Araha.13465s0004, Araha.3975s0002, Araha.3633s0004, Araha.33007s0001, Araha.14871s0002, Araha.30207s0001, Araha.6873s0005, Araha.17825s0009,
Araha.16335s0004, Araha.15805s0008, Araha.0105s0004, Araha.2232s0006, Araha.54841s0001, Araha.30177s0014, Araha.38841s0001, Araha.3539s0008, Araha.15521s0013, Araha.9917s0004, Araha.20926s0004, Araha.2177s0019, Araha.3093s0024, Araha.4197s0008, Araha.13599s0001, Araha.22931s0001, Araha.10772s0007, Araha.15651s0001, Araha.13956s0004, Araha.7834s0017, Araha.1407s0005, Araha.20324s0001, Araha.61402s0001, Araha.7612s0020, Araha.13956s0005,
Araha.26667s0006, Araha.10683s0006, Araha.1407s0048, Araha.9462s0010, Araha.12210s0014, Araha.15695s0005, Araha.17851s0001, Araha.5855s0002, Araha.1323s0004, Araha.0510s0003, Araha.8919s0003, Araha.1295s0020, Araha.17178s0004, Araha.38519s0001, Araha.57632s0005, Araha.32749s0001, Araha.2210s0003, Araha.3802s0002, Araha.10564s0007, Araha.16498s0001, Araha.53460s0001, Araha.66529s0001, Araha.65784s0001, Araha.15521s0005, Araha.31279s0005,
Araha.3147s0012, Araha.71503s0001, Araha.4673s0002, Araha.20468s0010, Araha.21343s0001, Araha.2152s0036, Araha.4252s0002, Araha.3659s0006, Araha.4531s0006, Araha.13738s0002, Araha.22085s0005, Araha.9974s0001, Araha.6257s0012, Araha.12168s0005, Araha.4507s0003, Araha.46532s0001, Araha.7188s0001, Araha.19679s0001, Araha.8092s0015, Araha.19997s0001, Araha.1412s0009, Araha.4822s0005, Araha.1906s0013, Araha.12798s0007, Araha.6740s0003,
Araha.7505s0004, Araha.15224s0003, Araha.15805s0009, Araha.37876s0004, Araha.3287s0015, Araha.0097s0005, Araha.42074s0001, Araha.1323s0005, Araha.5855s0005, Araha.7904s0018, Araha.1904s0001, Araha.4760s0001, Araha.22043s0002, Araha.4168s0020, Araha.4138s0002, Araha.0306s0005, Araha.22350s0001, Araha.0214s0003, Araha.1919s0001, Araha.27196s0002, Araha.1212s0003, Araha.22585s0002, Araha.3975s0004, Araha.13195s0002, Araha.12057s0003,
Araha.36352s0004, Araha.53589s0001, Araha.1503s0012, Araha.8919s0004, Araha.1155s0002, Araha.16461s0002, Araha.43982s0003, Araha.9299s0002, Araha.12226s0001, Araha.1084s0010, Araha.7719s0001, Araha.0363s0006, Araha.15831s0002, Araha.22300s0002, Araha.2057s0001, Araha.8095s0003, Araha.3550s0001, Araha.0859s0002, Araha.14402s0005, Araha.19901s0001, Araha.32691s0005, Araha.5903s0003, Araha.15021s0004, Araha.31503s0002, Araha.7805s0009,
Araha.1484s0004, Araha.1545s0001, Araha.7395s0006, Araha.4353s0018, Araha.10772s0008, Araha.1971s0013, Araha.3179s0005, Araha.9736s0001, Araha.12798s0019, Araha.9087s0013, Araha.2769s0006, Araha.5811s0002, Araha.6915s0005, Araha.17178s0003, Araha.2124s0007, Araha.1435s0013, Araha.69061s0002, Araha.18284s0002, Araha.5004s0007, Araha.1696s0003, Araha.9281s0004, Araha.15811s0010, Araha.16335s0005, Araha.11325s0006, Araha.19221s0001,
Araha.13184s0012, Araha.4352s0003, Araha.23986s0001, Araha.7024s0009, Araha.10230s0002, Araha.56499s0001, Araha.6174s0003, Araha.26667s0007, Araha.2584s0011, Araha.31828s0001, Araha.64430s0001, Araha.26158s0001, Araha.8534s0001, Araha.7904s0017, Araha.10415s0002, Araha.28926s0004, Araha.4507s0002, Araha.56299s0001, Araha.11745s0003, Araha.15521s0020, Araha.27797s0003, Araha.26260s0002, Araha.26942s0009, Araha.5354s0010, Araha.36739s0001,
Araha.19829s0004, Araha.28977s0001, Araha.32691s0004, Araha.19559s0001, Araha.3950s0002, Araha.9823s0001, Araha.6257s0019, Araha.17461s0005, Araha.10862s0010, Araha.19157s0014, Araha.0018s0025, Araha.28802s0002, Araha.32801s0001, Araha.11500s0001, Araha.54296s0001, Araha.19449s0014, Araha.20125s0001, Araha.0396s0001, Araha.49158s0001, Araha.5658s0012, Araha.20468s0011, Araha.4378s0012, Araha.9394s0003, Araha.19321s0008, Araha.2755s0003,
Araha.42074s0002, Araha.11864s0001, Araha.44660s0002, Araha.13184s0011, Araha.5366s0008, Araha.23423s0001, Araha.25182s0008, Araha.10590s0005, Araha.10643s0006, Araha.24635s0004, Araha.15421s0001, Araha.1853s0011, Araha.0018s0018, Araha.34695s0003, Araha.30365s0003, Araha.8689s0013, Araha.17461s0006, Araha.29475s0004, Araha.6954s0002, Araha.1713s0003, Araha.1149s0001, Araha.19157s0013, Araha.2099s0010, Araha.1483s0003, Araha.22999s0007,
Araha.10976s0017, Araha.2933s0007, Araha.19321s0007, Araha.1138s0018, Araha.41952s0002, Araha.14899s0002, Araha.10572s0011, Araha.40371s0001, Araha.57496s0003, Araha.3105s0027, Araha.1084s0007, Araha.13660s0002, Araha.26347s0003, Araha.56374s0002, Araha.3403s0035, Araha.43502s0001, Araha.8636s0004, Araha.20402s0002, Araha.0246s0003, Araha.64645s0001, Araha.35070s0002, Araha.10230s0012, Araha.29531s0003, Araha.2177s0011, Araha.19953s0005,
Araha.23762s0003, Araha.10433s0001, Araha.28833s0006, Araha.57632s0001, Araha.10425s0002, Araha.8703s0009, Araha.3147s0011, Araha.26165s0002, Araha.33992s0003

Regulon: Araha.21009s0001 targets
